A pathway in Danio rerio.

Interactions (the order is not curated; it follows the arrows of the diagram):
1. Strand invasion -> rad54b

Also drawn, without a connecting line: atm; rpa1; rad51; brca2; rad52

Genes and proteins (13): pold3, rad51, brca2, rpa1, nbn, rad52, pold4, atm, rad54b, mre11a, pold1, pold2, rad50

Pathway name: Homologous recombination
Organism: Danio rerio. WikiPathways WP186.
This pathway was inferred from Homo sapiens pathway WP186.gpml (WP186_r142015) with a 96.0% conversion rate.
Classified as: homologous recombination pathway of double-strand break repair

Homologous recombination, also known as general recombination, is a type of genetic recombination in which nucleotide sequences are exchanged between two similar or identical strands of DNA.

Source: Wikipedia

Proteins on this pathway have targeted assays available via the CPTAC Assay Portal

Diagram labels: Damaged chromatid; Sister chromatid; Pol-delta
References:
- Bruce Alberts et al. (2002) Molecular Biology of the Cell, 4th edition http://www.ncbi.nlm.nih.gov/bookshelf/br.fcgi?book=mboc4&part=A747#A845. ISBN 0-8153-3577-6